# Pyruvate metabolism - Eurypyga helias (sunbittern)
KEGG pathway ehs00620
Organism: Eurypyga helias (sunbittern) (Eukaryotes > Animals > Birds > other Neoaves)
Projected from a reference pathway through KEGG orthologs, so not all of it need apply to this organism.
Class: Metabolism > Carbohydrate metabolism

## Pyruvate oxidation, pyruvate => acetyl-CoA (module M00307, complete in this genome)
(1) Pyruvate + Thiamin diphosphate => 2-(alpha-Hydroxyethyl)thiamine diphosphate. Pyruvate + Thiamin diphosphate <=> 2-(alpha-Hydroxyethyl)thiamine diphosphate + CO2 (R00014, EC 1.2.4.1). Catalysed by pyruvate dehydrogenase E1 component subunit alpha: PDHA1 (104507422); pyruvate dehydrogenase E1 component subunit beta: PDHB (104503911).
(2) 2-(alpha-Hydroxyethyl)thiamine diphosphate + Enzyme N6-(lipoyl)lysine <=> [Dihydrolipoyllysine-residue acetyltransferase] S-acetyldihydrolipoyllysine + Thiamin diphosphate (R03270, EC 1.2.4.1). Catalysed by pyruvate dehydrogenase E1 component subunit alpha: PDHA1; pyruvate dehydrogenase E1 component subunit beta: PDHB.
(3) [Dihydrolipoyllysine-residue acetyltransferase] S-acetyldihydrolipoyllysine <=> Acetyl-CoA + Enzyme N6-(dihydrolipoyl)lysine. Acetyl-CoA + Enzyme N6-(dihydrolipoyl)lysine <=> CoA + [Dihydrolipoyllysine-residue acetyltransferase] S-acetyldihydrolipoyllysine (R02569, EC 2.3.1.12). Catalysed by pyruvate dehydrogenase E2 component (dihydrolipoyllysine-residue acetyltransferase): DLAT (104508229).
- Alternative to steps 1-3: Pyruvate => Acetyl-CoA. Pyruvate + CoA + NAD+ <=> Acetyl-CoA + CO2 + NADH + H+ (R00209, EC 1.2.1.104). Catalysed by pyruvate dehydrogenase E1 component subunit alpha: PDHA1; pyruvate dehydrogenase E1 component subunit beta: PDHB; dihydrolipoyl dehydrogenase: DLD (104513454); pyruvate dehydrogenase E2 component (dihydrolipoyllysine-residue acetyltransferase): DLAT.
(4) Enzyme N6-(dihydrolipoyl)lysine <=> Enzyme N6-(lipoyl)lysine. Enzyme N6-(dihydrolipoyl)lysine + NAD+ <=> Enzyme N6-(lipoyl)lysine + NADH + H+ (R07618, EC 1.8.1.4). Catalysed by dihydrolipoyl dehydrogenase: DLD.

## Further reactions
- (S)-Malate <=> Pyruvate + CO2. (S)-Malate + NADP+ <=> Pyruvate + CO2 + NADPH + H+ (R00216, EC 1.1.1.40). Catalysed by malate dehydrogenase (oxaloacetate-decarboxylating)(NADP+): 104514319.
- Oxaloacetate <=> (S)-Malate. (S)-Malate + NAD+ <=> Oxaloacetate + NADH + H+ (R00342, EC 1.1.1.37). Catalysed by malate dehydrogenase: MDH1 (104504030).
- Phosphoenolpyruvate => Pyruvate. ATP + Pyruvate <=> ADP + Phosphoenolpyruvate (R00200, EC 2.7.1.40). Catalysed by pyruvate kinase: 104516144.
- Acetyl phosphate => Acetate. Acetyl phosphate + H2O <=> Acetate + Orthophosphate (R00317, EC 3.6.1.7). Catalysed by acylphosphatase: ACYP1 (104503553), ACYP2 (104517002).
- Acetate <=> Acetyl adenylate. ATP + Acetate <=> Diphosphate + Acetyl adenylate (R00316, EC 6.2.1.1). Catalysed by acetyl-CoA synthetase: ACSS1 (104506180), ACSS2 (104508501), 104515560.
- Acetyl adenylate <=> Acetyl-CoA. Acetyl adenylate + CoA <=> AMP + Acetyl-CoA (R00236, EC 6.2.1.1). Catalysed by acetyl-CoA synthetase: ACSS1, ACSS2, 104515560.
- Acetyl-CoA => Acetoacetyl-CoA. 2 Acetyl-CoA <=> CoA + Acetoacetyl-CoA (R00238, EC 2.3.1.9). Catalysed by acetyl-CoA C-acetyltransferase: ACAT2 (104503398), ACAT1 (104508317).
- (S)-Malate <=> Pyruvate. (S)-Malate + NAD+ <=> Pyruvate + CO2 + NADH + H+ (R00214, EC 1.1.1.38). Catalysed by malate dehydrogenase (oxaloacetate-decarboxylating): ME2 (104515797).
- Acetyl-CoA => Malonyl-CoA. ATP + Acetyl-CoA + HCO3- <=> ADP + Orthophosphate + Malonyl-CoA (R00742, EC 6.4.1.2). Catalysed by acetyl-CoA carboxylase / biotin carboxylase 2: ACACB (104509803); acetyl-CoA carboxylase / biotin carboxylase 1: ACACA (104506106).
- Phosphoenolpyruvate => Pyruvate. Nucleoside triphosphate + Pyruvate <=> NDP + Phosphoenolpyruvate (R02320, EC 2.7.1.40). Catalysed by pyruvate kinase: 104516144.
- Oxaloacetate <=> Phosphoenolpyruvate. GTP + Oxaloacetate <=> GDP + Phosphoenolpyruvate + CO2 (R00431, EC 4.1.1.32). Catalysed by phosphoenolpyruvate carboxykinase (GTP): PCK1 (104509069).
- Oxaloacetate <=> Phosphoenolpyruvate. ITP + Oxaloacetate <=> IDP + Phosphoenolpyruvate + CO2 (R00726, EC 4.1.1.32). Catalysed by phosphoenolpyruvate carboxykinase (GTP): PCK1.
- (S)-Malate <=> Fumarate. (S)-Malate <=> Fumarate + H2O (R01082, EC 4.2.1.2). Catalysed by fumarate hydratase, class II: FH (104514951).
- (S)-Lactate <=> Pyruvate. (S)-Lactate + NAD+ <=> Pyruvate + NADH + H+ (R00703, EC 1.1.1.27). Catalysed by L-lactate dehydrogenase: 104504551, LDHB (104504611).
- Ethanol <=> Acetaldehyde. Ethanol + NADP+ <=> Acetaldehyde + NADPH + H+ (R00746, EC 1.1.1.2). Catalysed by alcohol dehydrogenase (NADP+): AKR1A1 (104503825).
- Acetaldehyde <=> Acetate. Acetaldehyde + NAD+ + H2O <=> Acetate + NADH + H+ (R00710, EC 1.2.1.3). Catalysed by aldehyde dehydrogenase (NAD+): ALDH2 (104503603); aldehyde dehydrogenase family 9 member A1: ALDH9A1 (104504155); aldehyde dehydrogenase family 7 member A1: ALDH7A1 (104508085).
- Ethanol <=> Acetaldehyde. Ethanol + NAD+ <=> Acetaldehyde + NADH + H+ (R00754, EC 1.1.1.1). Catalysed by S-(hydroxymethyl)glutathione dehydrogenase / alcohol dehydrogenase: 104508885; alcohol dehydrogenase 1/7: 104504388.
- (R)-S-Lactoylglutathione => (R)-Lactate. (R)-S-Lactoylglutathione + H2O <=> Glutathione + (R)-Lactate (R01736, EC 3.1.2.6). Catalysed by hydroxyacylglutathione hydrolase: HAGHL (104515170).
- (R)-Lactaldehyde <=> Methylglyoxal. (R)-Lactaldehyde + NAD+ <=> Methylglyoxal + NADH + H+ (R02527, EC 1.1.1.79). Catalysed by glyoxylate/hydroxypyruvate reductase: 104516915.
- (R)-S-Lactoylglutathione <=> Methylglyoxal. (R)-S-Lactoylglutathione <=> Glutathione + Methylglyoxal (R02530, EC 4.4.1.5). Catalysed by lactoylglutathione lyase: GLO1 (104504457).

## Other genes on the map
- PDHX (104516762): pyruvate dehydrogenase protein X component, mitochondrial [K13997]

## Compounds on the reference map, across all species
Pyruvate; Acetyl-CoA; Acetate; Oxaloacetate; Succinate; Formate; Thiamin diphosphate; Phosphoenolpyruvate; Malonyl-CoA; Acetaldehyde; Fumarate; (S)-Malate; (S)-Lactate; Acetyl phosphate; (R)-Lactate; Acetoacetyl-CoA; (S)-Lactaldehyde; Ethanol; Methylglyoxal; (R)-Lactaldehyde; (R)-2-Hydroxybutane-1,2,4-tricarboxylate; (R)-2-Ethylmalate; alpha-Isopropylmalate; Acetylenedicarboxylate; (R)-S-Lactoylglutathione; 2-Hydroxyethylenedicarboxylate; 2-(alpha-Hydroxyethyl)thiamine diphosphate; Acetyl adenylate; 2-Propylmalate; Enzyme N6-(lipoyl)lysine; Enzyme N6-(dihydrolipoyl)lysine; [Dihydrolipoyllysine-residue acetyltransferase] S-acetyldihydrolipoyllysine

## Modules complete in this genome
- Pyruvate oxidation, pyruvate => acetyl-CoA (M00307)

## Related pathways
- Glycolysis / Gluconeogenesis; Citrate cycle (TCA cycle); Fatty acid biosynthesis; Alanine, aspartate and glutamate metabolism; Glycine, serine and threonine metabolism; Valine, leucine and isoleucine biosynthesis; Glyoxylate and dicarboxylate metabolism; Propanoate metabolism; Butanoate metabolism; Nicotinate and nicotinamide metabolism
